Cellular respiration > oxidative phosphorylation > NADH dehydrogenase complex > module P (proton translocation) > component ND5/NQO12
Arabidopsis thaliana, MapMan bin assignment (PLAZA 5.0)

Identifier: 2.4.1.3.6
Parent bin: Cellular respiration > oxidative phosphorylation > NADH dehydrogenase complex > module P (proton translocation)

Genes assigned to this bin (1):
- ATMG00513
